# Protein translocation > chloroplast > thylakoid membrane SRP insertion system > SRP43-SRP54 transit complex

Organism: Lupinus albus
Source: MapMan bin assignment (PLAZA 5.0)

Protein translocation > chloroplast > thylakoid membrane SRP insertion system > SRP43-SRP54 transit complex > component cpSRP43 (1):
Lalb_Chr03g0024631

Protein translocation > chloroplast > thylakoid membrane SRP insertion system > SRP43-SRP54 transit complex > component cpSRP54 (2):
Lalb_Chr20g0111661 Lalb_Chr25g0288291

Identifier: 23.1.7.3
Parent bin: Protein translocation > chloroplast > thylakoid membrane SRP insertion system
Child terms with annotated genes: Protein translocation > chloroplast > thylakoid membrane SRP insertion system > SRP43-SRP54 transit complex > component cpSRP43 (1); Protein translocation > chloroplast > thylakoid membrane SRP insertion system > SRP43-SRP54 transit complex > component cpSRP54 (2)
